# RNA biosynthesis > RNA polymerase I-dependent transcription > transcription initiation factor (CCG/MEE12)

Organism: Davidia involucrata
Source: MapMan bin assignment (PLAZA 5.0)

Genes assigned to this bin (1):
- Dinv16646

Identifier: 15.2.3
Parent bin: RNA biosynthesis > RNA polymerase I-dependent transcription
